A KEGG organism pathway
Organism: Conexivisphaera calida (Prokaryotes > Archaea > Nitrososphaerota > Conexivisphaera)
Genes are placed on KEGG's reference pathway by orthology. The organism may not use every step.

Reactions
* 3-Ketoglutaryl-[acp] methyl ester => 3-Hydroxyglutaryl-[acp] methyl ester. 3-Ketoglutaryl-[acp] methyl ester + NADPH + H+ <=> 3-Hydroxyglutaryl-[acp] methyl ester + NADP+ (R10116, EC 1.1.1.100). Catalysed by 3-oxoacyl-[acyl-carrier protein] reductase: NAS2_0968, NAS2_1127, NAS2_1324.
* 3-Ketopimeloyl-[acp] methyl ester => 3-Hydroxypimeloyl-[acp] methyl ester. 3-Ketopimeloyl-[acp] methyl ester + NADPH + H+ <=> 3-Hydroxypimeloyl-[acp] methyl ester + NADP+ (R10120, EC 1.1.1.100). Catalysed by 3-oxoacyl-[acyl-carrier protein] reductase: NAS2_0968, NAS2_1127, NAS2_1324.

This pathway is Biotin metabolism - Conexivisphaera calida.
KEGG pathway ccai00780
Class: Metabolism > Metabolism of cofactors and vitamins

Biotin (vitamin H or vitamin B7) is the essential cofactor of biotin-dependent carboxylases, such as pyruvate carboxylase and acetyl-CoA carboxylase. Mammals cannot synthesize biotin, while in bacteria, fungi, and plants it is synthesized from pimelate thioester through different pathways. In E. coli and many organisms, pimelate thioester is derived from malonyl-ACP. The pathway starts with the methylation to malonyl-ACP methyl ester, followed by the fatty acid chain elongation cycle to form pimeloyl-ACP methyl ester, which is then demethylated to form pimeloyl-ACP. Pimeloyl-ACP is converted to biotin through the final four steps in the biotin bicyclic ring assembly, which are conserved among biotin-producing organisms. In B. subtilis, biotin is derived from pimeloyl-ACP formed by oxidative cleavage of long-chain acyl-ACPs. Some bacteria synthesize biotin from pimeloyl-CoA derived from pimelate. Biotin is covalently attached to biotin-dependent carboxylase by biotin protein ligase, also known as holocarboxylase synthase in mammals, to form an active holocarboxylase. After degradation of the biotinylated carboxylase into biocytin, it is further degraded by biotinidase to release free biotin, which is recycled in holocarboxylase synthesis. Biotin is catabolized by beta-oxidation of the valeric acid side chain or oxidation of sulfur in the heterocyclic ring.
